Isoleucine biosynthesis from threonine

Organism: Oryza brachyantha
Source: Plant Reactome R-OBR-1119460; GO: L-isoleucine biosynthetic process (GO:1901705)

Inferred computationally, by protein orthology, from the curated rice pathway; names of forms and residue numbers follow that pathway's proteins.

Part of: Amino acid biosynthesis

Steps in order:

Reaction 1: threonine ammonia-lyase
Inputs: L-Thr
Outputs: 2OBUTA + NH3
Location: cytosol
Catalyst: OB03G38850, threonine deaminase activity (EC 4.3.1.19)
Where:
  L-Thr = L-threonine zwitterion
  2OBUTA = 2-oxobutanoate
Followed by: step 2

Reaction 2: acetolactate synthase
Inputs: 2OBUTA + PYR
Outputs: 2-aceto-2-hydroxy-butyrate + CO2
Location: cytosol
Catalyst: acetolactate synthase, acetolactate synthase activity (EC 2.2.1.6)
Where:
  PYR = pyruvate
  2-aceto-2-hydroxy-butyrate = (S)-2-acetyl-2-hydroxybutanoic acid
  acetolactate synthase = any of OB0054G10070, OB02G25740, OB04G17750, OB02G27720, OB07G32810, LOC102709823, OB01G13810, OB03G23620, OB05G27370
Followed by: step 3

Reaction 3: ketol-acid reductoisomerase
Inputs: 2-aceto-2-hydroxy-butyrate + NADPH + H+
Outputs: 2,3-dihydroxy-3-methylvalerate + NADP+
Location: cytosol
Catalyst: ketol-acid reductoisomerase, ketol-acid reductoisomerase activity (EC 1.1.1.86)
Where:
  2,3-dihydroxy-3-methylvalerate = (2R,3R)-2,3-dihydroxy-3-methylpentanoic acid
  ketol-acid reductoisomerase = any of OB05G34140, LOC102709503
Followed by: step 4

Reaction 4: dihydroxy-acid dehydratase
Inputs: 2,3-dihydroxy-3-methylvalerate
Outputs: 2-keto-3-methyl-valerate + H2O
Location: cytosol
Catalyst: LOC102723074, dihydroxy-acid dehydratase activity (EC 4.2.1.9)
Where:
  2-keto-3-methyl-valerate = (S)-3-methyl-2-oxovaleric acid
Followed by: step 5

Reaction 5: branched-chain amino acid aminotransferase
Inputs: 2-keto-3-methyl-valerate + L-Glu
Outputs: L-Ile + 2OG
Location: cytosol
Catalyst: branched-chain-amino-acid transaminase, branched-chain-amino-acid:2-oxoglutarate transaminase activity (EC 2.6.1.42)
Where:
  L-Glu = L-glutamate(1-)
  L-Ile = L-isoleucine zwitterion
  2OG = 2-oxoglutarate(2-)
  branched-chain-amino-acid transaminase = any of LOC102712203, LOC102707583, OB03G10480

Participating genes (16): LOC102707583, LOC102709503, LOC102709823, LOC102712203, LOC102723074, OB0054G10070, OB01G13810, OB02G25740, OB02G27720, OB03G10480, OB03G23620, OB03G38850, OB04G17750, OB05G27370, OB05G34140, OB07G32810